Pathway: Methane metabolism - Frederiksenia canicola
KEGG pathway fcl00680
Organism: Frederiksenia canicola (Prokaryotes > Bacteria > other Gammaproteobacteria > Frederiksenia)
Genes are placed on KEGG's reference pathway by orthology. The organism may not use every step.
Class: Metabolism > Energy metabolism

Serine biosynthesis, glycerate-3P => serine (module M00020, complete in this genome):
Step 1: 3-Phospho-D-glycerate => 3-Phosphonooxypyruvate. 3-Phospho-D-glycerate + NAD+ <=> 3-Phosphonooxypyruvate + NADH + H+ (R01513, EC 1.1.1.95). Catalysed by D-3-phosphoglycerate dehydrogenase / 2-oxoglutarate reductase: A4G17_00970.
Step 2: 3-Phosphonooxypyruvate => O-Phospho-L-serine. O-Phospho-L-serine + 2-Oxoglutarate <=> 3-Phosphonooxypyruvate + L-Glutamate (R04173, EC 2.6.1.52). Catalysed by phosphoserine aminotransferase: A4G17_07530.
Step 3: O-Phospho-L-serine => L-Serine. O-Phospho-L-serine + H2O <=> L-Serine + Orthophosphate (R00582, EC 3.1.3.3). Catalysed by phosphoserine phosphatase: A4G17_04755.

Formaldehyde assimilation, xylulose monophosphate pathway (module M00344, partly present):
Step 1: Formaldehyde => Glycerone. Reaction R01440. No gene is listed for this step.
Step 2: Glycerone => Glycerone phosphate. Reaction R01011. No gene is listed for this step.
Step 3: Glycerone phosphate <=> D-Fructose 1,6-bisphosphate. D-Fructose 1,6-bisphosphate <=> Glycerone phosphate + D-Glyceraldehyde 3-phosphate (R01068, EC 4.1.2.13). Catalysed by fructose-bisphosphate aldolase, class II: A4G17_05345.
Step 4: D-Fructose 1,6-bisphosphate => D-Fructose 6-phosphate. D-Fructose 1,6-bisphosphate + H2O <=> D-Fructose 6-phosphate + Orthophosphate (R00762, EC 3.1.3.11). Catalysed by fructose-1,6-bisphosphatase II: A4G17_08355; fructose-1,6-bisphosphatase I: A4G17_04400.

Further reactions:
* Glycine => L-Serine. 5,10-Methylenetetrahydrofolate + Glycine + H2O <=> Tetrahydrofolate + L-Serine (R00945, EC 2.1.2.1). Catalysed by glycine hydroxymethyltransferase: glyA (A4G17_08950).
* 2-Phospho-D-glycerate <=> Phosphoenolpyruvate. 2-Phospho-D-glycerate <=> Phosphoenolpyruvate + H2O (R00658, EC 4.2.1.11). Catalysed by enolase 1/2/3: A4G17_04715.
* Phosphoenolpyruvate => Oxaloacetate. Orthophosphate + Oxaloacetate <=> H2O + Phosphoenolpyruvate + CO2 (R00345, EC 4.1.1.31). Catalysed by phosphoenolpyruvate carboxylase: A4G17_06805.
* Oxaloacetate => (S)-Malate. (S)-Malate + NAD+ <=> Oxaloacetate + NADH + H+ (R00342, EC 1.1.1.37). Catalysed by malate dehydrogenase: A4G17_09565.
* Acetate <=> Acetyl phosphate. ATP + Acetate <=> ADP + Acetyl phosphate (R00315, EC 2.7.2.1). Catalysed by acetate kinase: A4G17_07055.
* Acetyl phosphate <=> Acetyl-CoA. Acetyl-CoA + Orthophosphate <=> CoA + Acetyl phosphate (R00230, EC 2.3.1.8). Catalysed by phosphate acetyltransferase: A4G17_07050.
* Acetate <=> Acetyl-CoA. ATP + Acetate + CoA <=> AMP + Diphosphate + Acetyl-CoA (R00235, EC 6.2.1.1). Catalysed by acetyl-CoA synthetase: A4G17_03360.
* (2R)-3-Sulfolactate => 3-Sulfopyruvate. (2R)-3-Sulfolactate + NAD+ <=> 3-Sulfopyruvate + NADH + H+ (R07136, EC 1.1.1.37). Catalysed by malate dehydrogenase: A4G17_09565.
* D-Fructose 6-phosphate => D-Fructose 1,6-bisphosphate. ATP + D-Fructose 6-phosphate <=> ADP + D-Fructose 1,6-bisphosphate (R00756, EC 2.7.1.11). Catalysed by 6-phosphofructokinase 1: A4G17_05055.
* L-Serine => 5,10-Methylenetetrahydromethanopterin. L-Serine + 5,6,7,8-Tetrahydromethanopterin <=> 5,10-Methylenetetrahydromethanopterin + Glycine + H2O (R09099, EC 2.1.2.1). Catalysed by glycine hydroxymethyltransferase: glyA.
* 2-Phospho-D-glycerate <=> 3-Phospho-D-glycerate (R01518, EC 5.4.2.11). Catalysed by 2,3-bisphosphoglycerate-dependent phosphoglycerate mutase: gpmA (A4G17_06500).
* Formate => CO2. Formate + NAD+ <=> H+ + CO2 + NADH (R00519, EC 1.17.1.9). Catalysed by formate dehydrogenase major subunit: A4G17_08915; formate dehydrogenase iron-sulfur subunit: A4G17_08910; formate dehydrogenase subunit gamma: A4G17_08905.

Modules complete in this genome:
* Serine biosynthesis, glycerate-3P => serine (M00020)
